Pathway: Arginine biosynthesis - Trachemys scripta elegans (red-eared slider)
KEGG pathway tst00220
Organism: Trachemys scripta elegans (red-eared slider) (Eukaryotes > Animals > Reptiles > Testudines)
Genes are placed on KEGG's reference pathway by orthology. The organism may not use every step.
Class: Metabolism > Amino acid metabolism

Urea cycle (module M00029, complete in this genome):
1. Ammonia => Carbamoyl phosphate. 2 ATP + Ammonia + CO2 + H2O <=> 2 ADP + Orthophosphate + Carbamoyl phosphate (R00149, EC 6.3.4.16). Catalysed by carbamoyl-phosphate synthase (ammonia): CPS1 (117884622).
2. Carbamoyl phosphate + L-Ornithine => L-Citrulline. Carbamoyl phosphate + L-Ornithine <=> Orthophosphate + L-Citrulline (R01398, EC 2.1.3.3). Catalysed by ornithine carbamoyltransferase: OTC (117868505).
3. L-Citrulline + L-Aspartate => N-(L-Arginino)succinate. ATP + L-Citrulline + L-Aspartate <=> AMP + Diphosphate + N-(L-Arginino)succinate (R01954, EC 6.3.4.5). Catalysed by argininosuccinate synthase: ASS1 (117889480).
4. N-(L-Arginino)succinate => L-Arginine + Fumarate. N-(L-Arginino)succinate <=> Fumarate + L-Arginine (R01086, EC 4.3.2.1). Catalysed by argininosuccinate lyase: ASL (117867507).
5. L-Arginine => L-Ornithine + Urea. L-Arginine + H2O <=> L-Ornithine + Urea (R00551, EC 3.5.3.1). Catalysed by arginase: ARG1 (117874936), ARG2 (117876881).

Further reactions:
* L-Glutamate => N-Acetyl-L-glutamate. Acetyl-CoA + L-Glutamate <=> CoA + N-Acetyl-L-glutamate (R00259, EC 2.3.1.1). Catalysed by N-acetylglutamate synthase: NAGS (117869238).
* Ammonia => L-Glutamine. ATP + L-Glutamate + Ammonia <=> ADP + Orthophosphate + L-Glutamine (R00253, EC 6.3.1.2). Catalysed by glutamine synthetase: GLUL (117881709), 117889564.
* N-Acetylornithine => L-Ornithine. N-Acetylornithine + H2O <=> Acetate + L-Ornithine (R00669, EC 3.5.1.14). Catalysed by aminoacylase: ACY1 (117880489).
* L-Glutamate <=> Ammonia. L-Glutamate + NAD+ + H2O <=> 2-Oxoglutarate + Ammonia + NADH + H+ (R00243, EC 1.4.1.3). Catalysed by glutamate dehydrogenase (NAD(P)+): GLUD1 (117880466).
* L-Glutamate <=> Ammonia. L-Glutamate + NADP+ + H2O <=> 2-Oxoglutarate + Ammonia + NADPH + H+ (R00248, EC 1.4.1.3). Catalysed by glutamate dehydrogenase (NAD(P)+): GLUD1.
* L-Arginine <=> L-Citrulline. 2 L-Arginine + 4 Oxygen + 3 NADPH + 3 H+ <=> 2 Nitric oxide + 2 L-Citrulline + 3 NADP+ + 4 H2O (R00557, EC 1.14.13.39). Catalysed by nitric-oxide synthase, brain: NOS1 (117888179); nitric-oxide synthase, inducible: NOS2 (117867669); nitric-oxide synthase, endothelial: NOS3 (117871954).
* L-Glutamine => Ammonia. L-Glutamine + H2O <=> L-Glutamate + Ammonia (R00256, EC 3.5.1.2). Catalysed by glutaminase: GLS (117884620).
* 2-Oxoglutarate => L-Glutamate. L-Alanine + 2-Oxoglutarate <=> Pyruvate + L-Glutamate (R00258, EC 2.6.1.2). Catalysed by alanine transaminase: 117873878, GPT (117873879), GPT2 (117886650).
* 2-Oxoglutarate => L-Glutamate. L-Aspartate + 2-Oxoglutarate <=> Oxaloacetate + L-Glutamate (R00355, EC 2.6.1.1). Catalysed by aspartate aminotransferase, cytoplasmic: GOT1L1 (117871776), GOT1 (117880213); aspartate aminotransferase, mitochondrial: GOT2 (117886862).

Modules complete in this genome:
* Urea cycle (M00029)
* Arginine biosynthesis, ornithine => arginine (M00844)
